cokagem C.okamuranus carotenoid curated: dapdiamides biosynthesis
Organism: Cladosiphon okamuranus
4 reactions and 2 genes.

reaction | equation | compartment | EC | gene rule | PMID
RXN-16291: dapdiamide A synthase | ATP + N-3-fumaramoyl-L-2,3-diaminopropanoate + L-valine → phosphate + ADP + H+ + dapdiamide A | cytosol | - | (g13250.t1) or (g13737.t1) | -
RXN-16292: dapdiamide B synthase | ATP + L-isoleucine + N-3-fumaramoyl-L-2,3-diaminopropanoate → H+ + ADP + phosphate + dapdiamide B | cytosol | - | (g13250.t1) or (g13737.t1) | -
RXN-16293: dapdiamide C synthase | ATP + N-3-fumaramoyl-L-2,3-diaminopropanoate + L-leucine → phosphate + ADP + dapdiamide C + H+ | cytosol | - | (g13250.t1) or (g13737.t1) | -
RXN-16991: N-3-epoxysuccinamoyl-(S)-2,3-diaminopropanoyl-L-valine synthase | N-3-(R,R)-epoxysuccinamoyl-(S)-2,3-diaminopropanoate + ATP + L-valine → phosphate + H+ + ADP + N-(R,R)-3-epoxysuccinamoyl-(S)-2,3-diaminopropanoyl-L-valine | cytosol | - | (g13250.t1) or (g13737.t1) | -